# Araip.UGD2T targets

Organism: Arachis ipaensis
Source: PlantRegMap
Method: promoter scan with the factor's binding motif, no further support

Genes with the motif in their promoter (2108):
Araip.9RN86, Araip.HM1IB, Araip.7W8HP, Araip.25PGS, Araip.P959S, Araip.7A2P0, Araip.EXG4L, Araip.Y9AEW, Araip.2U0RL, Araip.17IFU, Araip.KLT45, Araip.71J30, Araip.I2R2K, Araip.R2MVZ, Araip.M9TJC, Araip.HYU2Z, Araip.K9V18, Araip.RI8EI, Araip.435DT, Araip.CS3DH, Araip.7P7LF, Araip.B172C, Araip.DSD84, Araip.DNS1S, Araip.W50YA,
Araip.KTB45, Araip.31LBD, Araip.F9L6J, Araip.CI0NE, Araip.L0SID, Araip.UIC3N, Araip.BG7WZ, Araip.43S1A, Araip.0X7AR, Araip.BN5L7, Araip.C5X6A, Araip.N7Y38, Araip.CNA6L, Araip.Z8IAR, Araip.74TQE, Araip.U2VM6, Araip.B82I6, Araip.R3JIW, Araip.0TC7T, Araip.09ASW, Araip.577KG, Araip.TW358, Araip.8HP2H, Araip.I142F, Araip.40IAZ,
Araip.H9JE4, Araip.2G45E, Araip.PJ8WT, Araip.Y2T0L, Araip.S2MVC, Araip.B0UDC, Araip.PKI4P, Araip.M21JP, Araip.MH3Z9, Araip.530VQ, Araip.E8KMS, Araip.2ZR3C, Araip.F2CNX, Araip.J3QMD, Araip.K9XF4, Araip.E1NVS, Araip.K55I7, Araip.CG50V, Araip.7QY5M, Araip.I5W5M, Araip.VE4L8, Araip.NDU2E, Araip.X17SE, Araip.URF67, Araip.BR6CQ,
Araip.HE7HA, Araip.CX9T7, Araip.61LLE, Araip.0Q1LT, Araip.LCL9M, Araip.59DBM, Araip.Y2XCN, Araip.EF21S, Araip.Z7YV7, Araip.SH26D, Araip.Q25FI, Araip.BUD2P, Araip.I4KCL, Araip.H57LN, Araip.39CBS, Araip.VW1P0, Araip.Z50CZ, Araip.WYU3G, Araip.XMW12, Araip.YS81J, Araip.7QN06, Araip.K100J, Araip.32JR1, Araip.F6883, Araip.CW23G,
Araip.PC00G, Araip.310T2, Araip.EV275, Araip.N6NWC, Araip.K79DU, Araip.WB0AG, Araip.3L2I8, Araip.YK6CS, Araip.JNJ3X, Araip.QJ4MM, Araip.3QU69, Araip.QP85T, Araip.JV78K, Araip.UHM0G, Araip.H3ANA, Araip.41YN1, Araip.UI2R0, Araip.HLT5M, Araip.Q749D, Araip.Y8XCD, Araip.T5WNM, Araip.D5RW1, Araip.66JEV, Araip.BH6DK, Araip.FU10G,
Araip.59692, Araip.KY4ZM, Araip.GKP06, Araip.GM4CV, Araip.16S9Q, Araip.Y2D1E, Araip.0612H, Araip.HI9M2, Araip.868JW, Araip.X716V, Araip.8AS8B, Araip.WU3BD, Araip.FTW55, Araip.S90CY, Araip.7LB5G, Araip.R6JKD, Araip.ZM731, Araip.77QU1, Araip.76MDQ, Araip.MA210, Araip.P1YD2, Araip.JE344, Araip.M4P5P, Araip.D21Q1, Araip.3GS7S,
Araip.F55CM, Araip.W9EY0, Araip.2K98J, Araip.GF7L1, Araip.AWV0M, Araip.Q8T53, Araip.QRI3R, Araip.TA3R1, Araip.FTC1S, Araip.58W13, Araip.0B0VM, Araip.H2SSN, Araip.M1JS2, Araip.YE82I, Araip.E8TE0, Araip.9G54X, Araip.E51S4, Araip.35416, Araip.J35P9, Araip.97BVU, Araip.VJ47E, Araip.WIZ1M, Araip.Q1515, Araip.U2LRD, Araip.1J1S7,
Araip.8JA9Y, Araip.81ZFJ, Araip.T5SL7, Araip.JW9DM, Araip.84ACM, Araip.57NE6, Araip.AS134, Araip.64AIS, Araip.A0P1L, Araip.H796R, Araip.21TTJ, Araip.29WLV, Araip.BL7Z5, Araip.G87X2, Araip.D5D0J, Araip.V5K8G, Araip.4C0FP, Araip.E6T7X, Araip.WF833, Araip.WUC6D, Araip.MM0L9, Araip.7N0KQ, Araip.B817E, Araip.3T2GY, Araip.YE9FQ,
Araip.WB5PP, Araip.UY8M3, Araip.S24NV, Araip.A1HUQ, Araip.JGS8U, Araip.Z6CDS, Araip.S1NUT, Araip.97J71, Araip.ZC61D, Araip.H1RUP, Araip.65A3I, Araip.CV9I5, Araip.Y2L9H, Araip.VRX0Z, Araip.RZ2KY, Araip.9J0TS, Araip.E607S, Araip.9EF8X, Araip.F3T02, Araip.X963A, Araip.520F8, Araip.3F6YU, Araip.8XX1S, Araip.23J5X, Araip.Z6UNC,
Araip.WYI2K, Araip.CI6E0, Araip.994U4, Araip.R1QL1, Araip.RRG6P, Araip.8S28S, Araip.NI3BX, Araip.7RZ0N, Araip.HV9JB, Araip.TPU95, Araip.GNL1S, Araip.ME4G2, Araip.LE1AX, Araip.HH74J, Araip.X5WHZ, Araip.A805A, Araip.JVD39, Araip.36SP7, Araip.DH675, Araip.5G9GQ, Araip.U6LRD, Araip.M4HDH, Araip.6S3BR, Araip.34S35, Araip.D1Z55,
Araip.9A1FN, Araip.V9RCS, Araip.2W5R5, Araip.XKV29, Araip.K8KF4, Araip.25JLZ, Araip.J2U0J, Araip.1V89E, Araip.5BJ2G, Araip.R2JSS, Araip.6T5YI, Araip.1IE40, Araip.U4D8B, Araip.EGH8S, Araip.3KW9Q, Araip.NBN9D, Araip.3L57J, Araip.N8WMF, Araip.LUF64, Araip.35ADV, Araip.RP235, Araip.K6V7T, Araip.K0CYD, Araip.04ZCL, Araip.PK0UD,
Araip.BK67A, Araip.Z8TW4, Araip.801PH, Araip.176AR, Araip.119W8, Araip.74BQX, Araip.BDN74, Araip.NME71, Araip.K0EAY, Araip.M9NN0, Araip.J456C, Araip.PRZ9J, Araip.ZJW3N, Araip.47ZE8, Araip.IUQ5I, Araip.98HV0, Araip.A1ZFD, Araip.IY8H0, Araip.YB7J9, Araip.B913G, Araip.EKH4M, Araip.1TV32, Araip.2C3I5, Araip.16HPW, Araip.FN2B1,
Araip.377BK, Araip.6TW9A, Araip.NE6W3, Araip.5W6W8, Araip.IS7MX, Araip.2JP01, Araip.0Q8IW, Araip.Y6RGX, Araip.GJB4V, Araip.Z7ZY4, Araip.ZLY4Q, Araip.CH327, Araip.XT1M1, Araip.B2CZH, Araip.HT80S, Araip.I1474, Araip.57FAS, Araip.Y1PVB, Araip.8K3LN, Araip.WJP56, Araip.VKQ77, Araip.BP4Q3, Araip.AHX9S, Araip.9EY0X, Araip.HRN64,
Araip.URT5L, Araip.5J6N2, Araip.W0C7D, Araip.FJ8IU, Araip.Y8CYZ, Araip.UX8V6, Araip.S5KEZ, Araip.HL39H, Araip.L8YHH, Araip.PN75Z, Araip.T9V41, Araip.WQ509, Araip.C7GK2, Araip.2991V, Araip.EA18D, Araip.QRV7L, Araip.3YI3V, Araip.F0TL2, Araip.WZI3Z, Araip.14VD4, Araip.6Z9G4, Araip.R61BH, Araip.0ER3Q, Araip.RZX4D, Araip.34RAV,
Araip.2BR22, Araip.ATF8R, Araip.66S40, Araip.02ADD, Araip.F18FE, Araip.RV6K5, Araip.B31KU, Araip.558WK, Araip.M4D5S, Araip.575TX, Araip.9B7I5, Araip.JF41K, Araip.I0NS8, Araip.KY502, Araip.C7AFU, Araip.ZF9XB, Araip.B2ZH8, Araip.I4ZZA, Araip.US8JF, Araip.LR9KL, Araip.HYC2V, Araip.X6HL2, Araip.Y9HHS, Araip.81DBN, Araip.5BR3V,
Araip.YQN88, Araip.EK4ZS, Araip.SD3KX, Araip.1V69P, Araip.XSE9C, Araip.QK6TW, Araip.Q0PDK, Araip.3VS2Z, Araip.HQ0LM, Araip.R4D9J, Araip.4JD4I, Araip.IP1JD, Araip.PU4MC, Araip.0MC7L, Araip.26B8A, Araip.JFB12, Araip.TYZ65, Araip.Q5YJ3, Araip.HG1E3, Araip.7HW9I, Araip.PJ7I4, Araip.FW9CY, Araip.7C64M, Araip.Q67BG, Araip.J209A,
Araip.0F9R7, Araip.V2S1C, Araip.0YB7K, Araip.0XW6M, Araip.D97MW, Araip.WC3LU, Araip.JG5RP, Araip.46YUC, Araip.Y6IHQ, Araip.A4V36, Araip.H5JZZ, Araip.KNE80, Araip.L45C2, Araip.GT6IX, Araip.AW9T2, Araip.QM5IJ, Araip.U6BJT, Araip.N0KBQ, Araip.4517V, Araip.L2RNJ, Araip.AK5TT, Araip.PW8UQ, Araip.R6GWA, Araip.S3DLU, Araip.KQE76,
Araip.Z8YJ9, Araip.J4V2H, Araip.5QV5J, Araip.YX9DS, Araip.DNQ5K, Araip.7L4UM, Araip.87HRF, Araip.18EPK, Araip.IQ260, Araip.YF8PT, Araip.T4IG6, Araip.91PPR, Araip.XRY2X, Araip.CYQ45, Araip.WT6N0, Araip.ZBG1V, Araip.P1N43, Araip.2P1MB, Araip.92Y3M, Araip.LSW71, Araip.WEV6I, Araip.KT3YI, Araip.VH14Y, Araip.40HWR, Araip.63005,
Araip.RZR8F, Araip.JMT6I, Araip.8C5AK, Araip.3FN6D, Araip.UR4RW, Araip.X48IC, Araip.H0BY2, Araip.SD4UW, Araip.97NYT, Araip.5YZ6X, Araip.EN23F, Araip.W08BU, Araip.VW4GT, Araip.CLW13, Araip.Q07GT, Araip.29KUE, Araip.U70IH, Araip.IWQ7P, Araip.NR5KZ, Araip.3R10X, Araip.LQQ2K, Araip.U9PG7, Araip.XSN9B, Araip.L3BA0, Araip.NY5B8,
Araip.Q1JTJ, Araip.R89HK, Araip.46LQV, Araip.IJ9F5, Araip.RRC53, Araip.HV7HP, Araip.LVE4W, Araip.H743T, Araip.VZ9V6, Araip.XKC6B, Araip.76X55, Araip.RRP3L, Araip.F0XBV, Araip.AU1XF, Araip.E8WW3, Araip.Y64WM, Araip.Y9209, Araip.7CA6N, Araip.97W0E, Araip.V6A1V, Araip.2Q989, Araip.KEZ9T, Araip.82I4N, Araip.SN0KG, Araip.GD8VH,
Araip.SF21Z, Araip.4YB3T, Araip.XCE6D, Araip.V1Q2V, Araip.S6MMV, Araip.WM8T3, Araip.3U033, Araip.R6LLN, Araip.J3EUQ, Araip.5C24Z, Araip.K8MXX, Araip.W1S90, Araip.H57DJ, Araip.RBD33, Araip.LF9IQ, Araip.JJ1CT, Araip.D99JE, Araip.61Y1H, Araip.3F57L, Araip.13XMH, Araip.RV14D, Araip.34E57, Araip.J7EZZ, Araip.I1QLT, Araip.X1U9E,
Araip.85H97, Araip.D5T8T, Araip.P47TP, Araip.JRM2E, Araip.Q4Q68, Araip.4651R, Araip.6L6ZR, Araip.G8G7Y, Araip.31EKW, Araip.LZ9LH, Araip.FL7TD, Araip.IA188, Araip.SAW4M, Araip.J6HFZ, Araip.6NE33, Araip.KLH8T, Araip.ATP0U, Araip.M7RY3, Araip.K84PV, Araip.41SX1, Araip.FRW69, Araip.K3T77, Araip.C9J41, Araip.CAS5B, Araip.JV8M8,
Araip.EAS3P, Araip.Z6E3V, Araip.Q1VWD, Araip.7EN7C, Araip.8P06L, Araip.TUN73, Araip.A0J3U, Araip.2A5U1, Araip.QC3D1, Araip.FPG47, Araip.TPY69, Araip.76TLF, Araip.UG1GX, Araip.BT7D6, Araip.F75FF, Araip.VE74P, Araip.IJ253, Araip.ZRH76, Araip.QP2V9, Araip.LTB3A, Araip.RX5S2, Araip.9KK68, Araip.9NG64, Araip.DAC9M, Araip.XY8ZY,
Araip.W6PBK, Araip.P3N5L, Araip.H119Z, Araip.0G3VW, Araip.78DPR, Araip.B7X9J, Araip.UPP50, Araip.IK8G1, Araip.5YD81, Araip.JY2CI, Araip.XA6AL, Araip.J3YS9, Araip.52IWG, Araip.KVY6L, Araip.Y6DDE, Araip.4Y3B5, Araip.0ZS4H, Araip.0PG5I, Araip.R1TQ1, Araip.E291T, Araip.X2618, Araip.PK4KZ, Araip.P91HW, Araip.N5PZ4, Araip.V8ILA,
Araip.UN5UI, Araip.MJ7YV, Araip.J8WPC, Araip.Z1EXY, Araip.QP9W2, Araip.5RC69, Araip.8QR0J, Araip.T4FCA, Araip.K2NLH, Araip.Q523R, Araip.M3W1E, Araip.F83ZB, Araip.S9G3C, Araip.48WYY, Araip.87DT0, Araip.B8YL1, Araip.HFE2S, Araip.PP4Z3, Araip.JXN07, Araip.08Q1S, Araip.6AW31, Araip.25KL7, Araip.37TH3, Araip.66X5Y, Araip.IZC4N,
Araip.HKJ1U, Araip.WI5DX, Araip.JX6GK, Araip.WF0K3, Araip.JX92W, Araip.KW504, Araip.52T6Q, Araip.EX5CS, Araip.ZMH2R, Araip.MJY5K, Araip.0YK8G, Araip.IR1I9, Araip.M3PV7, Araip.IFK0L, Araip.FM2BB, Araip.43MGU, Araip.3A5TU, Araip.98IUK, Araip.R1RQ4, Araip.NW162, Araip.MKS2J, Araip.XAJ77, Araip.97MHJ, Araip.F37W0, Araip.XB58A,
Araip.HSY5N, Araip.E5141, Araip.EW2WQ, Araip.KZR84, Araip.U50TM, Araip.Q0R4V, Araip.VAQ9Z, Araip.U7LLA, Araip.9SB9D, Araip.L9GIV, Araip.3V5MT, Araip.RP1HV, Araip.S6U9R, Araip.M4KUW, Araip.C0JGB, Araip.AQ3AY, Araip.XX9DR, Araip.BFF3A, Araip.3JG16, Araip.14Y2S, Araip.XP707, Araip.4PC07, Araip.23WL8, Araip.XL4L8, Araip.L9I8Z,
Araip.TYA8W, Araip.96BZB, Araip.U6FMT, Araip.VY2QD, Araip.6V57K, Araip.20IQ8, Araip.6DV48, Araip.H3JD3, Araip.JHL1F, Araip.K06R1, Araip.WVS7I, Araip.7UL7Q, Araip.M4TVL, Araip.VLM2P, Araip.A2ZFY, Araip.901YW, Araip.B37W0, Araip.I7QC8, Araip.GRP0P, Araip.Q09TN, Araip.GY1Z5, Araip.VE6EG, Araip.VU6H2, Araip.R2KK0, Araip.QP89C,
Araip.64A0F, Araip.76AK6, Araip.2W24M, Araip.EC2BK, Araip.44R05, Araip.SBF6Q, Araip.W3EAY, Araip.LWR9F, Araip.GJQ0K, Araip.HL278, Araip.MSS47, Araip.77CDS, Araip.IHM6Q, Araip.85V4E, Araip.FC9CV, Araip.B4DCW, Araip.UP1EH, Araip.8HG4H, Araip.02IPA, Araip.DP8P7, Araip.W3HL3, Araip.KBI5C, Araip.3MU4C, Araip.97C7E, Araip.8P0AK,
Araip.GJS6W, Araip.4G5MQ, Araip.HD420, Araip.VP5X8, Araip.2Y7QG, Araip.D62ZF, Araip.30W4M, Araip.PQX5V, Araip.FJ137, Araip.0U053, Araip.HCR6S, Araip.J32EY, Araip.P8NAQ, Araip.CN7AM, Araip.BD894, Araip.Y6P1X, Araip.3X09P, Araip.Y71X3, Araip.MRJ9L, Araip.BL4TK, Araip.81A8L, Araip.7R9JL, Araip.48KNK, Araip.LIM6S, Araip.R5ZQI,
Araip.HD2X5, Araip.H1JME, Araip.F6824, Araip.50XUH, Araip.WV1W9, Araip.5Q6A4, Araip.9T9JL, Araip.PBP93, Araip.XY5S3, Araip.0HM54, Araip.FE0J7, Araip.F8IA2, Araip.PDS2Q, Araip.U3SIL, Araip.5MF2V, Araip.Z2J38, Araip.WGY3Q, Araip.FER7C, Araip.R4F7W, Araip.T5XTF, Araip.A629F, Araip.7M56I, Araip.J87V9, Araip.BH9LK, Araip.Q90NV,
Araip.FR39D, Araip.9BR29, Araip.IM4S2, Araip.QZ6Y2, Araip.ZK9JP, Araip.XSW4F, Araip.MC3BU, Araip.XEL8S, Araip.N346R, Araip.0X2PV, Araip.UB7EK, Araip.V1VTL, Araip.DD87U, Araip.QP9AC, Araip.41RUB, Araip.Y9XZZ, Araip.SCT8D, Araip.H6H82, Araip.DY8ES, Araip.0FE7Y, Araip.4Y0Y0, Araip.E0NLC, Araip.W3BZX, Araip.YWV0K, Araip.MBZ77,
Araip.NP0MM, Araip.I79PD, Araip.01TZE, Araip.Z2VYZ, Araip.64I4P, Araip.G4QLT, Araip.4V899, Araip.C5RH9, Araip.X1F3R, Araip.H8VZN, Araip.21I0J, Araip.0IT49, Araip.J8V1R, Araip.Q9ZLY, Araip.W9BBB, Araip.PCQ6A, Araip.38084, Araip.SP2SD, Araip.25L80, Araip.VIH8I, Araip.R76XX, Araip.W08WJ, Araip.D2YT9, Araip.E1DFT, Araip.71GUE,
Araip.GY709, Araip.CA0LR, Araip.PC9NR, Araip.98IJ0, Araip.25BE9, Araip.K70XB, Araip.FSP6P, Araip.2XF32, Araip.S68MX, Araip.RQV68, Araip.MB6H5, Araip.JNG3A, Araip.M6WYG, Araip.D0AIB, Araip.AWT3S, Araip.VN40S, Araip.33P8K, Araip.A502G, Araip.T6BHE, Araip.BU40X, Araip.5P5EL, Araip.T6NVV, Araip.90HQF, Araip.F7FFL, Araip.C41QU,
Araip.5K3VG, Araip.513FE, Araip.PF9BE, Araip.Q0TZK, Araip.58NSN, Araip.J5VP6, Araip.P0E59, Araip.B5WG1, Araip.GV3PW, Araip.C1MSB, Araip.AF18Q, Araip.VEM9Q, Araip.C1B56, Araip.P4XDD, Araip.I42G5, Araip.E8IVH, Araip.YMT1Q, Araip.9U1VY, Araip.6L5YH, Araip.B2NDI, Araip.K6R63, Araip.Q6R65, Araip.PAJ8C, Araip.USK4J, Araip.93CKA,
Araip.Z87W8, Araip.4WJ5B, Araip.GUV6B, Araip.0MH49, Araip.V8XXW, Araip.G5KNS, Araip.ZRG8S, Araip.99LV6, Araip.686TC, Araip.KY3KX, Araip.ZA3ZY, Araip.YBY9J, Araip.9ZV2X, Araip.XI6R7, Araip.S08DG, Araip.7KH4J, Araip.IUG52, Araip.DI7AJ, Araip.41FLF, Araip.5HJ46, Araip.4C9FW, Araip.DNL7I, Araip.DJ0ES, Araip.LLH9E, Araip.PVV4Q,
Araip.X9010, Araip.78IC0, Araip.XY43S, Araip.5FG6Z, Araip.KXU5H, Araip.CIY2B, Araip.XKH4N, Araip.ELP92, Araip.YN0DS, Araip.ELF28, Araip.L18PL, Araip.SID2L, Araip.LRD87, Araip.LTH59, Araip.GFX74, Araip.HVI5H, Araip.63JS7, Araip.IUP9E, Araip.FG5GV, Araip.P2NXD, Araip.1J5FW, Araip.CN7HI, Araip.Q3UXH, Araip.F9U60, Araip.5J1JM,
Araip.UEL7I, Araip.GX4JH, Araip.DP132, Araip.A523G, Araip.W48V2, Araip.D00MK, Araip.GFI5C, Araip.JB3H0, Araip.50YSM, Araip.6D3E7, Araip.91PA5, Araip.3Q92W, Araip.D2E5T, Araip.7CU2T, Araip.K9N8D, Araip.UKL8X, Araip.T81XB, Araip.M2GWH, Araip.G747E, Araip.X6UV8, Araip.2K51C, Araip.G4YF1, Araip.WZ09M, Araip.00EG6, Araip.BHT2F,
Araip.T17TA, Araip.L69HC, Araip.SN28B, Araip.56TAV, Araip.G4US4, Araip.G7RKP, Araip.AH2K4, Araip.K4M3Q, Araip.3PW1M, Araip.P4BU2, Araip.SU28H, Araip.II6IW, Araip.I0AXK, Araip.QB2F1, Araip.1J5J5, Araip.UA42P, Araip.N3T6S, Araip.BF1SB, Araip.8J1NS, Araip.TRT2Z, Araip.S2EF1, Araip.0JQ81, Araip.WHL9Y, Araip.4022C, Araip.Y6W5S,
Araip.6JS0Q, Araip.2726P, Araip.J4IDH, Araip.HM9ZT, Araip.RK7QB, Araip.1KF3B, Araip.1KX1A, Araip.HZ5VN, Araip.07HVE, Araip.HK5L7, Araip.DKG32, Araip.5G2AK, Araip.JZV3C, Araip.FT3GV, Araip.YHU92, Araip.G98ST, Araip.MK7I2, Araip.RW7RF, Araip.JWW8T, Araip.AJU92, Araip.A3P53, Araip.LEP4V, Araip.XVA98, Araip.I8KEW, Araip.HRH30,
Araip.8M10I, Araip.GX2KE, Araip.TX9CP, Araip.0Z0A6, Araip.2B1MH, Araip.HKZ7Q, Araip.YN96J, Araip.56E0J, Araip.TRI8J, Araip.A8W1K, Araip.8UV2N, Araip.BSR48, Araip.95PVD, Araip.Z9F92, Araip.AXA30, Araip.ZKN5C, Araip.FIR9R, Araip.5I8R3, Araip.CKG9P, Araip.YVW4A, Araip.98X0M, Araip.PB4HL, Araip.F79RK, Araip.569RT, Araip.6ZT9G,
Araip.JNW7G, Araip.8WB17, Araip.3Y089, Araip.LQ06Q, Araip.48JP1, Araip.VC2H5, Araip.1VN7N, Araip.FTC3K, Araip.DHF15, Araip.SW2WM, Araip.PI7NQ, Araip.I7QPS, Araip.EV6IH, Araip.QG2H7, Araip.05WUQ, Araip.X1KSJ, Araip.QT4ZA, Araip.I42EZ, Araip.TXS4L, Araip.0F9BG, Araip.0475C, Araip.PL90G, Araip.G3PD3, Araip.NDF3H, Araip.ZQ8KD,
Araip.G3TBF, Araip.L7GKF, Araip.V922I, Araip.63JUG, Araip.BXG5M, Araip.NG4UX, Araip.ETJ1F, Araip.I6LMJ, Araip.D2ZAZ, Araip.8U6FD, Araip.M4B3A, Araip.EG0WJ, Araip.6WP0C, Araip.J49D8, Araip.IR09T, Araip.3KL67, Araip.5Z5XD, Araip.4CL10, Araip.V2LRG, Araip.36TDQ, Araip.J4FSI, Araip.IF23W, Araip.JV5AX, Araip.Z1ZCU, Araip.C3NRT,
Araip.DB2MX, Araip.P7G4I, Araip.0XT2W, Araip.DSE74, Araip.MLX77, Araip.C0QWM, Araip.IIP83, Araip.45JH8, Araip.G0SAF, Araip.GBH8B, Araip.KMK2R, Araip.W67BQ, Araip.72F4V, Araip.KJK12, Araip.9K47M, Araip.K9PWP, Araip.E433Y, Araip.HG38Z, Araip.YFN5K, Araip.QKJ0T, Araip.320J1, Araip.H5SJ3, Araip.KJ5N4, Araip.AEN7S, Araip.LT671,
Araip.HUC28, Araip.6BX1R, Araip.KD7KV, Araip.M110L, Araip.N2A30, Araip.Q86D1, Araip.TF3HI, Araip.6H901, Araip.PZ4R3, Araip.X25AT, Araip.71HA7, Araip.S94FA, Araip.VR4IM, Araip.IX6UV, Araip.95H9I, Araip.90RCR, Araip.TGZ8I, Araip.THH98, Araip.V9TZS, Araip.1I7T4, Araip.S8H7F, Araip.X10KQ, Araip.E9NVA, Araip.K8B6Z, Araip.79811,
Araip.S9W0Q, Araip.IE287, Araip.I1C79, Araip.M3BMZ, Araip.JU3GD, Araip.BQ78E, Araip.DN5E4, Araip.HA0EK, Araip.6VS1E, Araip.55BDF, Araip.N5JF5, Araip.28MLC, Araip.8HH9R, Araip.R9LWW, Araip.QE28C, Araip.D4SZE, Araip.V3YMP, Araip.CXG57, Araip.LL4QG, Araip.ZG8LK, Araip.12GUL, Araip.RM5G5, Araip.UXM20, Araip.402GB, Araip.PJR9Y,
Araip.BU4Y3, Araip.47VBZ, Araip.6T05P, Araip.A4LYK, Araip.A24H4, Araip.DSQ3Q, Araip.HF6E7, Araip.UGN58, Araip.H2UIN, Araip.J9L15, Araip.9H390, Araip.QJ6DW, Araip.KLB3I, Araip.T908W, Araip.997QG, Araip.WW9VF, Araip.0W5Z5, Araip.S2ZK1, Araip.KNK1T, Araip.H0WP5, Araip.5XK5M, Araip.K8CUM, Araip.Y1BHQ, Araip.ZR190, Araip.HN66U,
Araip.Y4C8S, Araip.QWN98, Araip.W2VAK, Araip.V5PXT, Araip.IF50T, Araip.KJU45, Araip.Q15HN, Araip.DY9GU, Araip.D6SL6, Araip.0Y6VE, Araip.D4H7P, Araip.A6G1N, Araip.PX0QP, Araip.B4ZQA, Araip.QT4UB, Araip.19KXY, Araip.KXX42, Araip.GS3JH, Araip.K0ZCI, Araip.PF10Q, Araip.UJZ1N, Araip.VS98X, Araip.S1RHU, Araip.8S6D5, Araip.H244F,
Araip.YBD3X, Araip.1R6Z5, Araip.DW1N3, Araip.VR4Q2, Araip.LR8DS, Araip.KD3KX, Araip.Z971J, Araip.MKP94, Araip.426A8, Araip.57L8E, Araip.WS6ZM, Araip.75ZGZ, Araip.QTG12, Araip.95792, Araip.857NG, Araip.39GFX, Araip.H08Z9, Araip.78UAV, Araip.Y5X21, Araip.VF28S, Araip.66UNV, Araip.E7SSG, Araip.1XD1R, Araip.J8F5X, Araip.2A9U0,
Araip.515IP, Araip.WT8TE, Araip.PGB0K, Araip.U59JY, Araip.15MMG, Araip.ELW9R, Araip.9F9R6, Araip.0U3NX, Araip.SX5U5, Araip.NKJ54, Araip.PGX8V, Araip.WEQ20, Araip.KM653, Araip.6RR9T, Araip.FWB5T, Araip.024LQ, Araip.W7P1V, Araip.AY9EG, Araip.CS9Y3, Araip.77JHK, Araip.SX9VK, Araip.J5CYY, Araip.Z8IC2, Araip.C62EL, Araip.32BMQ,
Araip.FQ5U6, Araip.Y1FTM, Araip.ZF8FB, Araip.F0WWP, Araip.JC1WY, Araip.TJS96, Araip.E2PJR, Araip.ZXN9C, Araip.W70I1, Araip.8N10C, Araip.EQ1E7, Araip.AK97D, Araip.4V4SU, Araip.YFS36, Araip.121AD, Araip.1E680, Araip.7XZ0X, Araip.LJ0ZR, Araip.X84BS, Araip.J6PP8, Araip.5E8MB, Araip.QP2R9, Araip.ST1NY, Araip.YV5PU, Araip.63FSQ,
Araip.K56L2, Araip.UW3NT, Araip.0D0XR, Araip.2J34S, Araip.VK1HE, Araip.H7Q6U, Araip.N3NWL, Araip.UAV2U, Araip.V0SHT, Araip.I3LVN, Araip.05XXN, Araip.72JTP, Araip.8H9W1, Araip.C5R26, Araip.31YH2, Araip.2E297, Araip.U7532, Araip.FBH15, Araip.URC8W, Araip.FL3IF, Araip.HTU0A, Araip.TYS2R, Araip.G4JCG, Araip.5PS1F, Araip.H2Q6I,
Araip.2X33S, Araip.BKI6W, Araip.LMJ06, Araip.LS809, Araip.MGB9S, Araip.G9X29, Araip.9W150, Araip.CQ99K, Araip.T8AGK, Araip.A7AX2, Araip.S48DA, Araip.YL65Q, Araip.NU3SS, Araip.8Z8G7, Araip.1L14E, Araip.JU31M, Araip.0C5SJ, Araip.LRB17, Araip.7AL1N, Araip.J0JC5, Araip.EI0SQ, Araip.LHR1D, Araip.6RP37, Araip.84L6B, Araip.MTQ7F,
Araip.96X4S, Araip.A2DIS, Araip.83G0C, Araip.SAW52, Araip.DY8MA, Araip.UA9UN, Araip.SIL9B, Araip.8LT3N, Araip.BQN5J, Araip.W6ST8, Araip.5G1B1, Araip.RY1IC, Araip.UFR5R, Araip.6LS9T, Araip.BU5J8, Araip.0Y7RP, Araip.33PYF, Araip.BIZ4B, Araip.K67WD, Araip.1YE5D, Araip.58SHK, Araip.5S7ST, Araip.GAW16, Araip.UNZ2S, Araip.16GVN,
Araip.EY34C, Araip.FDN2A, Araip.TL0AY, Araip.7T4CY, Araip.IGJ87, Araip.189VB, Araip.Z6K8P, Araip.QHP7R, Araip.51I7D, Araip.06PW6, Araip.M6WUW, Araip.LXV0U, Araip.HM06Z, Araip.EN4P4, Araip.TQS6B, Araip.Y9B1F, Araip.BZ4NA, Araip.FN3VJ, Araip.S0CGL, Araip.YD2UW, Araip.A74JQ, Araip.M7I23, Araip.8L8DB, Araip.W27DG, Araip.V8GRI,
Araip.B1BWG, Araip.T3PT5, Araip.Z2RR8, Araip.Y6U1D, Araip.MFJ49, Araip.94EYU, Araip.FRJ8B, Araip.ZA2G7, Araip.NJ6PD, Araip.U8WPZ, Araip.5S9PK, Araip.98SU9, Araip.VJ4I5, Araip.Q6U9D, Araip.A0NUW, Araip.WI0MN, Araip.730QA, Araip.10EAW, Araip.LMH28, Araip.JIL9K, Araip.Q6F18, Araip.QQ87E, Araip.E7I7Z, Araip.GGL85, Araip.8ZV2A,
Araip.BXD2J, Araip.4F3WA, Araip.5L9EW, Araip.86EAD, Araip.SE9DS, Araip.T7CKW, Araip.F3SVI, Araip.JR8Q2, Araip.W6MJB, Araip.EHI93, Araip.D0W13, Araip.7N70L, Araip.J0GLY, Araip.Z4N27, Araip.WY0N3, Araip.17XEC, Araip.1V6N7, Araip.G0Q9N, Araip.IWQ35, Araip.M1IAX, Araip.UBH9A, Araip.6A3VC, Araip.EK5AY, Araip.CD6JF, Araip.EPL8Z,
Araip.WAG63, Araip.YA7F6, Araip.62RED, Araip.423MS, Araip.DW29V, Araip.INI0R, Araip.IX726, Araip.9E9BV, Araip.FH5DK, Araip.205TX, Araip.L7V18, Araip.ZBT61, Araip.Y4U5Z, Araip.C82R5, Araip.H07NM, Araip.IZV9V, Araip.JN7ZH, Araip.L2VNX, Araip.FL2GC, Araip.YZ55S, Araip.D5MQN, Araip.Z8SWU, Araip.SRC7R, Araip.VZM9B, Araip.Q9JAV,
Araip.JEU2G, Araip.JY5KL, Araip.3VC5E, Araip.N0Y4L, Araip.PF5VT, Araip.F05V5, Araip.GIQ9Q, Araip.LS4VY, Araip.7Y4RM, Araip.R39EK, Araip.LL8C3, Araip.A2JIE, Araip.S4FZM, Araip.EKA65, Araip.QAI11, Araip.IBY8N, Araip.XTW4A, Araip.30N9D, Araip.NTH8A, Araip.PF6UI, Araip.1V67D, Araip.BUP0G, Araip.DDF53, Araip.HX7MP, Araip.LS3Z2,
Araip.VZ6R4, Araip.MS3EP, Araip.YQL6A, Araip.MQ257, Araip.69G2C, Araip.AL8RR, Araip.R8WCI, Araip.F41IP, Araip.99PA2, Araip.91FSX, Araip.QZA57, Araip.Q94B9, Araip.RVY7E, Araip.KXA47, Araip.5E5Q0, Araip.PRX0Z, Araip.K8CXS, Araip.W7VQM, Araip.85GCH, Araip.0C8X4, Araip.6VZ2D, Araip.PM65M, Araip.M1J6C, Araip.RYZ75, Araip.737CS,
Araip.G4TIU, Araip.11SIA, Araip.I7XUT, Araip.LTL9X, Araip.GV80G, Araip.7GP6Y, Araip.L56JQ, Araip.B0DWI, Araip.C50VT, Araip.Z0LKW, Araip.F2IB2, Araip.I1M8C, Araip.YL5YV, Araip.R90BF, Araip.JG351, Araip.EK6VJ, Araip.SE9XW, Araip.2Q3DD, Araip.MB2BC, Araip.ICA0X, Araip.NMK61, Araip.TVQ0H, Araip.CK3U3, Araip.M9LG8, Araip.K6Y07,
Araip.N6AC2, Araip.65EFR, Araip.1Q6X0, Araip.YB33F, Araip.Z5NBC, Araip.F58ZW, Araip.U07PR, Araip.4F1IC, Araip.X2AYN, Araip.ZDV0R, Araip.W027Q, Araip.RVR18, Araip.2NK6X, Araip.8A7Q3, Araip.D9D8Y, Araip.F1K0Z, Araip.I2SLZ, Araip.J6CZK, Araip.GM6C7, Araip.3GL3Z, Araip.K301G, Araip.LZ646, Araip.H5FJR, Araip.7YJ0B, Araip.AAV1L,
Araip.77YMA, Araip.47EM1, Araip.26AQ8, Araip.AP2S4, Araip.TQV21, Araip.RC7F8, Araip.T6PJ2, Araip.SI1H8, Araip.2GK31, Araip.ZR1EV, Araip.I206P, Araip.6Q7EM, Araip.TL6I6, Araip.4Z07Z, Araip.8H8V8, Araip.BKD5D, Araip.T9QRQ, Araip.UV2S1, Araip.K2NTQ, Araip.ZJN21, Araip.DQK56, Araip.V65E2, Araip.B7MSZ, Araip.J53UX, Araip.ZW0QJ,
Araip.PU2CP, Araip.I20BX, Araip.P9UG0, Araip.3GQ4D, Araip.Q7F6I, Araip.B7UV1, Araip.51JJT, Araip.7I2ZN, Araip.JK3B4, Araip.203E2, Araip.ZRM0X, Araip.4208R, Araip.4W042, Araip.Z9YCY, Araip.U3MQH, Araip.TIZ0G, Araip.X1VFF, Araip.ZKU88, Araip.979QS, Araip.KN8I1, Araip.Y41L7, Araip.I8WNW, Araip.V0EL6, Araip.T9CIX, Araip.N829R,
Araip.W0H6M, Araip.7TI78, Araip.KKT3H, Araip.YG9V7, Araip.X86A1, Araip.RBV9P, Araip.S2H6G, Araip.06YT6, Araip.M9BU1, Araip.1U24Z, Araip.W4ZCT, Araip.5572P, Araip.V9LL2, Araip.KCT42, Araip.EBY62, Araip.78T3Z, Araip.65S04, Araip.V4XPI, Araip.TRG04, Araip.YD78C, Araip.N2Q2J, Araip.L1GQW, Araip.T3E1N, Araip.D0KPG, Araip.JB4W9,
Araip.X1KN4, Araip.AQC51, Araip.W9XV1, Araip.03MUG, Araip.X3I39, Araip.UUV1V, Araip.B1EEL, Araip.7P7SY, Araip.L7DKR, Araip.N237L, Araip.PX6UV, Araip.C8GID, Araip.L1QD7, Araip.XV64Q, Araip.A81Z5, Araip.6V631, Araip.PQX5S, Araip.ZI086, Araip.P6VI6, Araip.90EDR, Araip.2JM6B, Araip.ZX87X, Araip.6L91R, Araip.SK1WX, Araip.5Y3BS,
Araip.N6BRL, Araip.UYY1P, Araip.10T26, Araip.S8FRF, Araip.FR6JP, Araip.ZE0NT, Araip.Q8342, Araip.A0GB7, Araip.G8BKX, Araip.GS003, Araip.C28HQ, Araip.5AS6B, Araip.97BI5, Araip.LUZ4E, Araip.RU1LU, Araip.2L74P, Araip.543CV, Araip.59XI3, Araip.39I4K, Araip.L30PN, Araip.83628, Araip.9P98U, Araip.LVP0T, Araip.K37L1, Araip.3I7ZD,
Araip.JGT12, Araip.1ZJ86, Araip.QWL0X, Araip.VVF66, Araip.53WJE, Araip.B1GNH, Araip.3D3W2, Araip.9LX4R, Araip.ET4NB, Araip.S4LCR, Araip.WF303, Araip.S7MAI, Araip.SK1EN, Araip.IEJ2Q, Araip.D9KAR, Araip.A5AHR, Araip.HDN92, Araip.9M15N, Araip.J6SCH, Araip.Q4XTA, Araip.ZV274, Araip.IY08X, Araip.ZBC6H, Araip.B7QQB, Araip.LK7AJ,
Araip.78PBK, Araip.P1GI9, Araip.6YS34, Araip.TJM4K, Araip.P55C3, Araip.AI9Y2, Araip.S8V9Z, Araip.54Y6W, Araip.PZD78, Araip.YN53V, Araip.IG14N, Araip.ISB2T, Araip.B25LT, Araip.7U990, Araip.P1YU9, Araip.ZS4AK, Araip.G9SZK, Araip.XD1L7, Araip.PFT0K, Araip.NW2X4, Araip.S13M1, Araip.EAR2R, Araip.BKV85, Araip.PIY59, Araip.A1B0E,
Araip.F4TTY, Araip.321LX, Araip.C2ENG, Araip.1QH7M, Araip.XHB2P, Araip.A0AXY, Araip.NR5B5, Araip.4L6ND, Araip.Z9VQ5, Araip.2YV4X, Araip.F54I9, Araip.K5YKI, Araip.39LYE, Araip.Y2EMI, Araip.02P7E, Araip.T58GE, Araip.PJ8VB, Araip.ZJV7Y, Araip.4I7GM, Araip.JCW5H, Araip.0PG40, Araip.VV1RA, Araip.WTE4J, Araip.6Z819, Araip.CEE4L,
Araip.ZQM7R, Araip.L0F41, Araip.2JV09, Araip.R3WT8, Araip.385Q2, Araip.MD5N8, Araip.98FI0, Araip.H726S, Araip.VG1UA, Araip.77JQZ, Araip.EJD3T, Araip.00JXM, Araip.73UHY, Araip.TEC0X, Araip.WW2W4, Araip.CL2J8, Araip.5HJ7H, Araip.WH6GW, Araip.NYM6Q, Araip.86AI0, Araip.1YM3E, Araip.MEM8W, Araip.U8QGY, Araip.00DYU, Araip.S90FS,
Araip.ZNX0X, Araip.8X2JQ, Araip.AQV0I, Araip.0F3YM, Araip.PM7B4, Araip.NN141, Araip.XSA7K, Araip.X7I64, Araip.14YQZ, Araip.U473Y, Araip.E5IQA, Araip.R4I7B, Araip.2J9XS, Araip.A136V, Araip.KU2Y8, Araip.WT5FY, Araip.WU3YG, Araip.QEE3P, Araip.MW584, Araip.KX9QW, Araip.J1P18, Araip.BBZ8A, Araip.BT70H, Araip.UV71X, Araip.N10LP,
Araip.SQ3RJ, Araip.4DQ01, Araip.XA1DG, Araip.G10ZD, Araip.X8LEZ, Araip.5Y2PN, Araip.944RE, Araip.FE3A4, Araip.JS7DG, Araip.9L51B, Araip.K44DW, Araip.JA2RF, Araip.59E1I, Araip.S23A3, Araip.PXX6F, Araip.FC4PB, Araip.S1GWC, Araip.B9KI6, Araip.53BQK, Araip.BI4QJ, Araip.P73AY, Araip.22V5U, Araip.11BKV, Araip.FPH7X, Araip.78J7Z,
Araip.VQ8DT, Araip.JA8PY, Araip.4SF0H, Araip.U4SN7, Araip.4EF42, Araip.80FFF, Araip.L46A5, Araip.MH0GE, Araip.Z68JT, Araip.U7VT7, Araip.9TS8B, Araip.GE9LX, Araip.8W57D, Araip.LU9H5, Araip.22GD4, Araip.C9YWV, Araip.PV72A, Araip.MAU9L, Araip.NA1KX, Araip.3BB99, Araip.T2RUM, Araip.YJY2F, Araip.ZS9AU, Araip.T0ILT, Araip.GT9V5,
Araip.Z5Q5J, Araip.BS8H7, Araip.M0M0W, Araip.NQ836, Araip.M09AM, Araip.ZWJ1Z, Araip.M5GY6, Araip.211V1, Araip.G1WPG, Araip.4B37R, Araip.2YB3H, Araip.XJM6P, Araip.V1MMP, Araip.WXR0M, Araip.07GK5, Araip.1H4V2, Araip.DG5P9, Araip.8B7U9, Araip.34Z75, Araip.D2V8T, Araip.7B7QT, Araip.QM7IV, Araip.ZE592, Araip.9KK61, Araip.S9JRR,
Araip.YYG3U, Araip.QA018, Araip.YZ1QY, Araip.NZ5TE, Araip.N4JVB, Araip.1V3M7, Araip.90S60, Araip.5M8P8, Araip.XW9SM, Araip.7U8IE, Araip.HQ9VR, Araip.GV7RQ, Araip.EB319, Araip.866IZ, Araip.16K5I, Araip.HMR2A, Araip.8IU5K, Araip.4DP2E, Araip.CST0S, Araip.GW6LY, Araip.M52X2, Araip.1LZ1H, Araip.UB1TB, Araip.6VX9H, Araip.M8E98,
Araip.15KTJ, Araip.G95DU, Araip.PK5ZU, Araip.H6SDM, Araip.9R35F, Araip.KT601, Araip.CD9N0, Araip.C57SI, Araip.E3E4E, Araip.F45US, Araip.4Q4DB, Araip.3Q2DI, Araip.X3MHV, Araip.B25L5, Araip.R12BR, Araip.7YH48, Araip.LEK47, Araip.K28CA, Araip.Q0E91, Araip.D71PR, Araip.56C70, Araip.X39YD, Araip.6B6FE, Araip.A8Y1N, Araip.3B5FU,
Araip.S1T39, Araip.XA728, Araip.N24RQ, Araip.D569R, Araip.I4GZH, Araip.BI5LA, Araip.1PM51, Araip.65UXF, Araip.P4JZF, Araip.LM83D, Araip.B8KUK, Araip.G09EU, Araip.7D21N, Araip.S0TNW, Araip.5F7WE, Araip.56JEG, Araip.J0RTS, Araip.NQD8I, Araip.47CG9, Araip.KZF5J, Araip.0E2LR, Araip.7TJ6F, Araip.AQ014, Araip.J7AVL, Araip.E7BUX,
Araip.L03GB, Araip.A5J2J, Araip.27HVT, Araip.XX8PX, Araip.I8K12, Araip.RNV93, Araip.PAQ4K, Araip.RQB6S, Araip.S2YLH, Araip.FE3M6, Araip.02N4R, Araip.ZPH90, Araip.1P21P, Araip.X3G2J, Araip.PW5R8, Araip.W4D46, Araip.KR879, Araip.ISL4U, Araip.VAS61, Araip.V8B1U, Araip.0L29C, Araip.0IV4X, Araip.I272C, Araip.C5NK9, Araip.KVP0Y,
Araip.RSA74, Araip.RN5CX, Araip.Y1DMJ, Araip.GT9T6, Araip.YK96B, Araip.AW51S, Araip.NM07X, Araip.YR35J, Araip.X70XP, Araip.QU0S7, Araip.U4DX9, Araip.IN0BK, Araip.UP566, Araip.33UL3, Araip.727WX, Araip.M12JI, Araip.Z5484, Araip.UT61U, Araip.H80JU, Araip.W2DA6, Araip.C4IP3, Araip.T9RQP, Araip.5G5MC, Araip.MC6P3, Araip.R83UM,
Araip.YW53Y, Araip.IB3M3, Araip.1R2FP, Araip.1IC6Q, Araip.01HLY, Araip.66QY3, Araip.IZL43, Araip.Y3DX3, Araip.GMS80, Araip.TQF5F, Araip.EE4U2, Araip.350CP, Araip.094ZN, Araip.EN04G, Araip.Z21UF, Araip.63XVV, Araip.YIK7B, Araip.NXX37, Araip.HLH18, Araip.F3NWG, Araip.NL7X0, Araip.PGQ7W, Araip.X43U5, Araip.S0EA0, Araip.041RZ,
Araip.N7XJF, Araip.PF1C2, Araip.45LGU, Araip.H2KDW, Araip.F3YQ6, Araip.6HA0I, Araip.BCA1E, Araip.2XH9B, Araip.K30XV, Araip.D9HXV, Araip.ZY79X, Araip.KQB7B, Araip.ZGL70, Araip.07QVC, Araip.Y10U4, Araip.9K0V2, Araip.M26X6, Araip.FTX46, Araip.R56T8, Araip.B7MDF, Araip.9G1DW, Araip.4WJ3L, Araip.L1PWM, Araip.CTL3R, Araip.JXK8Q,
Araip.PG50R, Araip.Z4GH4, Araip.TM7W8, Araip.B43R9, Araip.7K2A3, Araip.A8VF6, Araip.46K3F, Araip.ZA5MN, Araip.Z90GS, Araip.HZ1PM, Araip.4J6FI, Araip.3N5UE, Araip.7H2H1, Araip.6E167, Araip.FU667, Araip.D816E, Araip.3LR0U, Araip.I4UYD, Araip.MR2TJ, Araip.3PL9S, Araip.5CJ03, Araip.RK9WS, Araip.087CG, Araip.AH5KR, Araip.37CJP,
Araip.F0KUP, Araip.LXK9L, Araip.EJM5I, Araip.8G9ZI, Araip.XGH0B, Araip.Z0NRH, Araip.KAU8J, Araip.X96VU, Araip.V2HMA, Araip.RNL3Y, Araip.696HX, Araip.GA8VL, Araip.T4DB2, Araip.QGK0J, Araip.F85DY, Araip.R4XU0, Araip.N0GTC, Araip.KTB5G, Araip.VEF69, Araip.Q86DK, Araip.D1C82, Araip.B0EXC, Araip.FE9N1, Araip.032QC, Araip.W6AR2,
Araip.08JCJ, Araip.B2B2W, Araip.JHR3Y, Araip.KS1GL, Araip.2Z4SA, Araip.4P28J, Araip.0H886, Araip.U66WT
